L-methionine biosynthesis via de novo pathway in Centipeda periodontii DSM 2778

Class: Amino-acid biosynthesis. Proteins placed by automatic annotation (unreviewed entries).

Sub-pathway: L-homoserine from L-aspartate
Step 1 of 3: aspartate kinase (EC 2.7.2.4). Genes: lysC (HMPREF9081_1497, F5RML1)
  L-aspartate + ATP = 4-phospho-L-aspartate + ADP [RHEA:23776]
Step 2 of 3: aspartate-semialdehyde dehydrogenase (EC 1.2.1.11). Genes: asd (HMPREF9081_0965, F5RL80)
  L-aspartate 4-semialdehyde + phosphate + NADP(+) = 4-phospho-L-aspartate + NADPH + H(+) [RHEA:24284]
Step 3 of 3: homoserine dehydrogenase (EC 1.1.1.3). Genes: thrA2 (HMPREF9081_1444, F5RMF8)
  L-homoserine + NADP(+) = L-aspartate 4-semialdehyde + NADPH + H(+) [RHEA:15761]

Sub-pathway: L-methionine from L-homocysteine (MetH route)
Step 1 of 1: methionine synthase (EC 2.1.1.13). Genes: HMPREF9081_1113 (F5RLH7)
  (6S)-5-methyl-5,6,7,8-tetrahydrofolate + L-homocysteine = (6S)-5,6,7,8-tetrahydrofolate + L-methionine [RHEA:11172]

Sub-pathway: O-acetyl-L-homoserine from L-homoserine
Step 1 of 1: homoserine O-acetyltransferase (EC 2.3.1.31). Genes: metA (HMPREF9081_2501, F5RQG5)
  L-homoserine + acetyl-CoA = O-acetyl-L-homoserine + CoA [RHEA:13701]
